Photosynthesis > photophosphorylation > photosystem II > repair and reassembly cycle > assembly factor (CYP38)
Anthoceros agrestis, MapMan bin assignment (PLAZA 5.0)

Identifier: 1.1.1.4.8
Parent bin: Photosynthesis > photophosphorylation > photosystem II > repair and reassembly cycle

Genes assigned to this bin (1):
- AagrBONN_evm.TU.Sc2ySwM_368.1753
